Purine salvage in Neorhizobium galegae bv. orientalis HAMBI 540

Genome GCF_000731315.1 (Alphaproteobacteria); 3 of 5 orthologous groups present.

- XapA, Purine nucleoside phosphorylase (COG0005; EC 2.4.2.1): RG540_RS21640 (WP_038592337.1, 262 aa)
- Apt, Adenine/guanine phosphoribosyltransferases (COG0503; EC 2.4.2.7): RG540_RS06690 (WP_038593180.1, 165 aa), RG540_RS12485 (WP_038588335.1, 179 aa), RG540_RS16135 (WP_038589950.1, 225 aa)
- HptA, Hypoxanthine-guanine phosphoribosyltransferase (COG0634; EC 2.4.2.8): RG540_RS17780 (WP_038546323.1, 180 aa)
Not found in this genome: DeoD (COG0813), Hpt1 (COG2236)
